A KEGG organism pathway
Organism: Staphylococcus equorum (Prokaryotes > Bacteria > Bacilli > Staphylococcus)
Derived from the reference map by orthology, which does not show that the pathway is active here.
Only part of this genome's gene assignments is listed here.

## Reaction sequence 1
1. Dimethylallyl diphosphate + Isopentenyl diphosphate => Geranyl diphosphate. Dimethylallyl diphosphate + Isopentenyl diphosphate <=> Diphosphate + Geranyl diphosphate (R01658, EC 2.5.1.1). Catalysed by geranylgeranyl diphosphate synthase, type II: SE1039_13540.
2. Geranyl diphosphate + Isopentenyl diphosphate => trans,trans-Farnesyl diphosphate. Geranyl diphosphate + Isopentenyl diphosphate <=> Diphosphate + trans,trans-Farnesyl diphosphate (R02003, EC 2.5.1.10). Catalysed by geranylgeranyl diphosphate synthase, type II: SE1039_13540.
3. trans,trans-Farnesyl diphosphate + Isopentenyl diphosphate => Geranylgeranyl diphosphate. trans,trans-Farnesyl diphosphate + Isopentenyl diphosphate <=> Diphosphate + Geranylgeranyl diphosphate (R02061, EC 2.5.1.29). Catalysed by geranylgeranyl diphosphate synthase, type II: SE1039_13540.

## Reaction sequence 2 (genes listed for only part of it)
1. Acetyl-CoA <=> Acetoacetyl-CoA. 2 Acetyl-CoA <=> CoA + Acetoacetyl-CoA (R00238, EC 2.3.1.9). Catalysed by acetyl-CoA C-acetyltransferase: SE1039_04030, SE1039_22210.
2. Acetoacetyl-CoA + Acetyl-CoA => (S)-3-Hydroxy-3-methylglutaryl-CoA. (S)-3-Hydroxy-3-methylglutaryl-CoA + CoA <=> Acetyl-CoA + H2O + Acetoacetyl-CoA (R01978, EC 2.3.3.10). Catalysed by hydroxymethylglutaryl-CoA synthase: SE1039_22220.
3. (S)-3-Hydroxy-3-methylglutaryl-CoA => (R)-Mevalonate. Reaction R02082.
4. (R)-Mevalonate => (R)-5-Phosphomevalonate. ATP + (R)-Mevalonate <=> ADP + (R)-5-Phosphomevalonate (R02245, EC 2.7.1.36). Catalysed by mevalonate kinase: SE1039_04190.
5. (R)-5-Phosphomevalonate => (R)-5-Diphosphomevalonate. ATP + (R)-5-Phosphomevalonate <=> ADP + (R)-5-Diphosphomevalonate (R03245, EC 2.7.4.2). Catalysed by phosphomevalonate kinase: SE1039_04210.
6. (R)-5-Diphosphomevalonate => Isopentenyl diphosphate. ATP + (R)-5-Diphosphomevalonate <=> ADP + Orthophosphate + Isopentenyl diphosphate + CO2 (R01121, EC 4.1.1.33). Catalysed by diphosphomevalonate decarboxylase: SE1039_04200.
7. Isopentenyl diphosphate <=> Dimethylallyl diphosphate (R01123, EC 5.3.3.2). Catalysed by isopentenyl-diphosphate Delta-isomerase: SE1039_20160.

## Reaction sequence 3 (genes listed for only part of it)
1. Acetyl-CoA <=> Acetoacetyl-CoA. Reaction R00238 (SE1039_04030, SE1039_22210), as in step 1 of reaction sequence 2.
2. Acetoacetyl-CoA + Acetyl-CoA => (S)-3-Hydroxy-3-methylglutaryl-CoA. Reaction R01978 (SE1039_22220), as in step 2 of reaction sequence 2.
3. (S)-3-Hydroxy-3-methylglutaryl-CoA <=> (R)-Mevalonate. (R)-Mevalonate + CoA + 2 NAD+ <=> (S)-3-Hydroxy-3-methylglutaryl-CoA + 2 NADH + 2 H+ (R02081, EC 1.1.1.88). Catalysed by hydroxymethylglutaryl-CoA reductase: SE1039_22200.
4. (R)-Mevalonate => (R)-5-Phosphomevalonate. Reaction R02245 (SE1039_04190), as in step 4 of reaction sequence 2.
5. (R)-5-Phosphomevalonate => trans-Anhydromevalonate 5-phosphate. Reaction R12894.
6. trans-Anhydromevalonate 5-phosphate => Isopentenyl phosphate. trans-Anhydromevalonate 5-phosphate <=> Isopentenyl phosphate + CO2 (R12895, EC 4.1.1.126). Catalysed by flavin prenyltransferase: SE1039_12010.
7. From the product of step 3: (R)-Mevalonate => (R)-Mevalonate 3-phosphate. Reaction R10779.
8. (R)-Mevalonate 3-phosphate => (R)-Mevalonate 3,5-bisphosphate. Reaction R10780.
9. (R)-Mevalonate 3,5-bisphosphate => Isopentenyl phosphate. Reaction R10781.
10. Isopentenyl phosphate => Isopentenyl diphosphate. Reaction R10093.
11. Isopentenyl diphosphate <=> Dimethylallyl diphosphate. Reaction R01123 (SE1039_20160), as in step 7 of reaction sequence 2.

## Further reactions
* 4-(Cytidine 5'-diphospho)-2-C-methyl-D-erythritol => 2-Phospho-4-(cytidine 5'-diphospho)-2-C-methyl-D-erythritol. 4-(Cytidine 5'-diphospho)-2-C-methyl-D-erythritol + ATP <=> 2-Phospho-4-(cytidine 5'-diphospho)-2-C-methyl-D-erythritol + ADP (R05634, EC 2.7.1.148). Catalysed by 4-diphosphocytidyl-2-C-methyl-D-erythritol kinase: SE1039_02510.
* trans,trans-Farnesyl diphosphate => di-trans,poly-cis-Undecaprenyl diphosphate. trans,trans-Farnesyl diphosphate + 8 Isopentenyl diphosphate <=> di-trans,poly-cis-Undecaprenyl diphosphate + 8 Diphosphate (R06447, EC 2.5.1.31). Catalysed by undecaprenyl diphosphate synthase: SE1039_10780.
* trans,trans-Farnesyl diphosphate => all-trans-Heptaprenyl diphosphate. trans,trans-Farnesyl diphosphate + 4 Isopentenyl diphosphate <=> all-trans-Heptaprenyl diphosphate + 4 Diphosphate (R09247, EC 2.5.1.30). Catalysed by heptaprenyl diphosphate synthase component 1: SE1039_13120; heptaprenyl diphosphate synthase component 2: SE1039_13100.

The pathway described above: Terpenoid backbone biosynthesis - Staphylococcus equorum
KEGG pathway seqo00900
Class: Metabolism > Metabolism of terpenoids and polyketides

## Modules complete in this genome
* C10-C20 isoprenoid biosynthesis, bacteria (M00364)
